One subsystem of EMBL GEMs Actinopolyspora xinjiangensis DSM 46732, a genome-scale metabolic model of Actinopolyspora xinjiangensis DSM 46732: 4 reactions and 3 genes.
The model file names no subsystems; reactions are grouped by the subsystem or pathway that their identifiers have in BiGG, VMH, KEGG or MetaCyc, so a group may be only a fragment of its pathway.

- L-2-Amino-3-oxobutanoate + Coenzyme A => Acetyl-CoA + Glycine in the cytosol. Glycine C acetyltransferase  irreversible (EC 2.3.1.37), encoded by WP_092601923.1.
- L-Homoserine + Nicotinamide adenine dinucleotide <=> L-Aspartate 4-semialdehyde + H+ + Nicotinamide adenine dinucleotide - reduced in the cytosol. HSDx (EC 1.1.1.3), encoded by WP_092601786.1.
- L-Allo-threonine => Acetaldehyde + Glycine in the cytosol. L-allo-Threonine Aldolase (EC 4.1.2.5), encoded by WP_092602852.1.
- L-Threonine => Acetaldehyde + Glycine in the cytosol. Threonine aldolase (EC 4.1.2.5), encoded by WP_092602852.1.

Genes: WP_092601923.1, WP_092601786.1, WP_092602852.1

Subsystem: Glycine, serine, alanine, and threonine metabolism